5-phospho-alpha-D-ribose 1-diphosphate biosynthesis in Rhodovulum adriaticum

Class: Metabolic intermediate biosynthesis. Proteins placed by automatic annotation (unreviewed entries).

Sub-pathway: 5-phospho-alpha-D-ribose 1-diphosphate from D-ribose 5-phosphate (route I)
Step 1 of 1: ribose-phosphate diphosphokinase (EC 2.7.6.1). Genes: prs (EV656_10777, A0A4R2NLP6)
  D-ribose 5-phosphate + ATP = 5-phospho-alpha-D-ribose 1-diphosphate + AMP + H(+) [RHEA:15609]

Sub-pathway: 5-phospho-alpha-D-ribose 1-diphosphate from D-ribose 5-phosphate (route II)
Step 3 of 3: ribose 1,5-bisphosphate phosphokinase (EC 2.7.4.23). Genes: phnN (EV656_104133, A0A4R2NNL0)
  alpha-D-ribose 1,5-bisphosphate + ATP = 5-phospho-alpha-D-ribose 1-diphosphate + ADP [RHEA:20109]

Not placed at a step:
Member: phosphopentomutase (EC 5.4.2.7). Genes: deoB (EV656_11428, A0A4R2NI48)
  2-deoxy-alpha-D-ribose 1-phosphate = 2-deoxy-D-ribose 5-phosphate [RHEA:27658]
  alpha-D-ribose 1-phosphate = D-ribose 5-phosphate [RHEA:18793]
